MapMan bin: RNA processing > pre-mRNA splicing > U2-type-intron-specific major spliceosome > U1 small nuclear ribonucleoprotein particle (snRNP) > pre-mRNA splicing regulator (DDX5)
Species: Chara braunii
Database: MapMan bin assignment (PLAZA 5.0)
Identifier: 16.2.1.1.4
Parent bin: RNA processing > pre-mRNA splicing > U2-type-intron-specific major spliceosome > U1 small nuclear ribonucleoprotein particle (snRNP)

Genes assigned to this bin (1):
- CBR_g50854
